Pathway: Glyoxylate and dicarboxylate metabolism - Nocardia terpenica
KEGG pathway ntp00630
Organism: Nocardia terpenica (Prokaryotes > Bacteria > Actinomycetota > Nocardia)
The steps and any description are KEGG's general ones. This genome's genes are matched to them by orthology.
Class: Metabolism > Carbohydrate metabolism

Glyoxylate cycle (module M00012, complete in this genome):
Step 1: Acetyl-CoA + Oxaloacetate <=> Citrate. Citrate + CoA <=> Acetyl-CoA + H2O + Oxaloacetate (R00351, EC 2.3.3.1, 2.3.3.5). Catalysed by citrate synthase: CRH09_04185, CRH09_04195, CRH09_18720, CRH09_18725, CRH09_34530.
Step 2: Citrate <=> cis-Aconitate. Citrate <=> cis-Aconitate + H2O (R01325, EC 4.2.1.3). Catalysed by aconitate hydratase: acnA (CRH09_21645).
Step 3: cis-Aconitate <=> Isocitrate. Isocitrate <=> cis-Aconitate + H2O (R01900, EC 4.2.1.3). Catalysed by aconitate hydratase: acnA.
Step 4: Isocitrate => Glyoxylate. Isocitrate <=> Succinate + Glyoxylate (R00479, EC 4.1.3.1). Catalysed by isocitrate/methylisocitrate lyase: CRH09_37250.
Step 5: Acetyl-CoA + Glyoxylate <=> (S)-Malate. (S)-Malate + CoA <=> Acetyl-CoA + H2O + Glyoxylate (R00472, EC 2.3.3.9). Catalysed by malate synthase: CRH09_16630.
Step 6: (S)-Malate <=> Oxaloacetate. (S)-Malate + NAD+ <=> Oxaloacetate + NADH + H+ (R00342, EC 1.1.1.37). Catalysed by malate dehydrogenase: CRH09_22675.

Propanoyl-CoA metabolism, propanoyl-CoA => succinyl-CoA (module M00741, complete in this genome):
Step 1: Propanoyl-CoA => (S)-Methylmalonyl-CoA. ATP + Propanoyl-CoA + HCO3- <=> ADP + Orthophosphate + (S)-Methylmalonyl-CoA (R01859, EC 6.4.1.3). Catalysed by acetyl-CoA/propionyl-CoA/long-chain acyl-CoA carboxylase, biotin carboxylase, biotin carboxyl carrier protein: CRH09_06545; acetyl-CoA/propionyl-CoA carboxylase carboxyl transferase subunit: CRH09_11625; propionyl-CoA/long-chain acyl-CoA carboxylase carboxyl transferase subunit: CRH09_06520.
Step 2: (S)-Methylmalonyl-CoA => (R)-Methylmalonyl-CoA. (R)-Methylmalonyl-CoA <=> (S)-Methylmalonyl-CoA (R02765, EC 5.1.99.1). Catalysed by methylmalonyl-CoA/ethylmalonyl-CoA epimerase: mce (CRH09_07175).
Step 3: (R)-Methylmalonyl-CoA <=> Succinyl-CoA (R00833, EC 5.4.99.2). Catalysed by methylmalonyl-CoA mutase: CRH09_21340, CRH09_21345.

Photorespiration (module M00532, partly present):
Step 1: D-Ribulose 1,5-bisphosphate => 2-Phosphoglycolate + 3-Phospho-D-glycerate. D-Ribulose 1,5-bisphosphate + Oxygen <=> 3-Phospho-D-glycerate + 2-Phosphoglycolate (R03140, EC 4.1.1.39). Catalysed by ribulose-bisphosphate carboxylase large chain: rbcL (CRH09_17990); ribulose-bisphosphate carboxylase small chain: CRH09_17995.
Step 2: 2-Phosphoglycolate => Glycolate. 2-Phosphoglycolate + H2O <=> Glycolate + Orthophosphate (R01334, EC 3.1.3.18). Catalysed by phosphoglycolate phosphatase: CRH09_08290, CRH09_13655, CRH09_26260, CRH09_38720.
Step 3: Glycolate + Oxygen <=> Glyoxylate + Hydrogen peroxide (R00475, EC 1.1.3.15). Catalysed by glycolate dehydrogenase FAD-linked subunit: CRH09_06625.
Step 4: Hydrogen peroxide => Oxygen. 2 Hydrogen peroxide <=> Oxygen + 2 H2O (R00009, EC 1.11.1.6). Catalysed by catalase: CRH09_02385, katE (CRH09_15145), CRH09_31720.
Step 5: From the product of step 3: Glyoxylate + L-Glutamate => 2-Oxoglutarate + Glycine. Glycine + 2-Oxoglutarate <=> Glyoxylate + L-Glutamate (R00372, EC 2.6.1.44, 2.6.1.-). Catalysed by alanine-glyoxylate transaminase / serine-glyoxylate transaminase / serine-pyruvate transaminase: CRH09_23565; 2-aminoadipate transaminase: CRH09_06440.
  Alternative to step 5: Glyoxylate => Glycine. L-Alanine + Glyoxylate <=> Pyruvate + Glycine (R00369, EC 2.6.1.44, 2.6.1.-). Catalysed by alanine-glyoxylate transaminase / serine-glyoxylate transaminase / serine-pyruvate transaminase: CRH09_23565; 2-aminoadipate transaminase: CRH09_06440.
Step 6: Glycine => L-Serine. 5,10-Methylenetetrahydrofolate + Glycine + H2O <=> Tetrahydrofolate + L-Serine (R00945, EC 2.1.2.1). Catalysed by glycine hydroxymethyltransferase: CRH09_34040.
Step 7: L-Serine + Glyoxylate <=> Hydroxypyruvate + Glycine (R00588, EC 2.6.1.45). Catalysed by alanine-glyoxylate transaminase / serine-glyoxylate transaminase / serine-pyruvate transaminase: CRH09_23565.
Step 8: Hydroxypyruvate => D-Glycerate. Reaction R01388 or R01392. No gene is listed for this step.
Step 9: D-Glycerate => 3-Phospho-D-glycerate. Reaction R01514. No gene is listed for this step.
Step 10: From the product of step 7: Glycine => Ammonia. Glycine + Tetrahydrofolate + NAD+ <=> 5,10-Methylenetetrahydrofolate + Ammonia + CO2 + NADH + H+ (R01221, EC 1.4.1.27). Catalysed by glycine cleavage system P protein (glycine dehydrogenase): gcvP (CRH09_16575); dihydrolipoyl dehydrogenase: lpdA (CRH09_11370), lpdA (CRH09_37415); glycine cleavage system T protein (aminomethyltransferase): gcvT (CRH09_12315); glycine cleavage system H protein: gcvH (CRH09_16550), CRH09_17855.

Further reactions:
  Acetyl-CoA => Acetoacetyl-CoA. 2 Acetyl-CoA <=> CoA + Acetoacetyl-CoA (R00238, EC 2.3.1.9). Catalysed by acetyl-CoA C-acetyltransferase: CRH09_02185, CRH09_03485, CRH09_07180, CRH09_19100, CRH09_34225, CRH09_38470.
  Crotonoyl-CoA => (2S)-Ethylmalonyl-CoA. (2S)-Ethylmalonyl-CoA + NADP+ <=> Crotonoyl-CoA + CO2 + NADPH + H+ (R09291, EC 1.3.1.85). Catalysed by crotonyl-CoA carboxylase/reductase: ccrA (CRH09_38255).
  (2S)-Ethylmalonyl-CoA <=> (2R)-Ethylmalonyl-CoA (R09979, EC 5.1.99.1). Catalysed by methylmalonyl-CoA/ethylmalonyl-CoA epimerase: mce.
  Glyoxylate => 2-Hydroxy-3-oxopropanoate. 2 Glyoxylate <=> 2-Hydroxy-3-oxopropanoate + CO2 (R00013, EC 4.1.1.47). Catalysed by tartronate-semialdehyde synthase: CRH09_09375.
  Oxalate => Formate. Oxalate <=> Formate + CO2 (R00522, EC 4.1.1.2). Catalysed by oxalate decarboxylase: CRH09_17555, CRH09_25370.
  2-Oxoglutarate + Glyoxylate => 2-Hydroxy-3-oxoadipate. 2-Hydroxy-3-oxoadipate + CO2 <=> 2-Oxoglutarate + Glyoxylate (R00474, EC 2.2.1.5). Catalysed by multifunctional 2-oxoglutarate metabolism enzyme: kgd (CRH09_33095).
  Glycolate => Glyoxylate. Glycolate + Acceptor <=> Glyoxylate + Reduced acceptor (R00476, EC 1.1.99.14). Catalysed by glycolate dehydrogenase FAD-linked subunit: CRH09_06625.
  L-Glutamate => L-Glutamine. ATP + L-Glutamate + Ammonia <=> ADP + Orthophosphate + L-Glutamine (R00253, EC 6.3.1.2). Catalysed by glutamine synthetase: CRH09_12160, glnA (CRH09_12255), glnA (CRH09_17265), CRH09_20405.
  Hydroxypyruvate <=> 2-Hydroxy-3-oxopropanoate (R01394, EC 5.3.1.22). Catalysed by hydroxypyruvate isomerase: CRH09_09385.
  D-Glycerate <=> 2-Hydroxy-3-oxopropanoate. D-Glycerate + NAD+ <=> 2-Hydroxy-3-oxopropanoate + NADH + H+ (R01745, EC 1.1.1.60). Catalysed by 2-hydroxy-3-oxopropionate reductase: CRH09_09380.
  D-Glycerate <=> 2-Hydroxy-3-oxopropanoate. D-Glycerate + NADP+ <=> 2-Hydroxy-3-oxopropanoate + NADPH + H+ (R01747, EC 1.1.1.60). Catalysed by 2-hydroxy-3-oxopropionate reductase: CRH09_09380.
  D-Glycerate => 2-Phospho-D-glycerate. D-Glycerate + ATP <=> 2-Phospho-D-glycerate + ADP (R08572, EC 2.7.1.165). Catalysed by glycerate 2-kinase: CRH09_09370, CRH09_38650.
  Acetate => Acetyl-CoA. ATP + Acetate + CoA <=> AMP + Diphosphate + Acetyl-CoA (R00235, EC 6.2.1.1). Catalysed by acetyl-CoA synthetase: acs (CRH09_02605), CRH09_31215.
  4-Hydroxy-2-oxoglutarate <=> Pyruvate + Glyoxylate (R00470, EC 4.1.3.42). Catalysed by 2-dehydro-3-deoxyphosphogluconate aldolase / (4S)-4-hydroxy-2-oxoglutarate aldolase: CRH09_13600.
  N-Formylderivatives => Formate. 10-Formyltetrahydrofolate + H2O <=> Formate + Tetrahydrofolate (R00944, EC 3.5.1.10). Catalysed by formyltetrahydrofolate deformylase: purU (CRH09_37115).
  meso-Tartaric acid <=> 2-Hydroxy-3-oxosuccinate. meso-Tartaric acid + NAD+ <=> 2-Hydroxy-3-oxosuccinate + NADH + H+ (R02545, EC 1.1.1.93). Catalysed by tartrate dehydrogenase/decarboxylase / D-malate dehydrogenase: CRH09_25825.
  (R,R)-Tartaric acid <=> 2-Hydroxy-3-oxosuccinate. (R,R)-Tartaric acid + NAD+ <=> 2-Hydroxy-3-oxosuccinate + NADH + H+ (R06180, EC 1.1.1.93). Catalysed by tartrate dehydrogenase/decarboxylase / D-malate dehydrogenase: CRH09_25825.

Compounds on the reference map, across all species:
Oxygen; CO2; Ammonia; Pyruvate; Acetyl-CoA; L-Glutamate; 2-Oxoglutarate; Hydrogen peroxide; Acetate; Oxaloacetate; Glycine; Succinate; Glyoxylate; L-Aspartate; Formate; L-Glutamine; L-Serine; Succinyl-CoA; Propanoyl-CoA; Glycerone phosphate; Butanoyl-CoA; (S)-Malate; Citrate; Glycolate; Hydroxypyruvate; 3-Phospho-D-glycerate; Oxalate; D-Glycerate; Glycolaldehyde; Isocitrate; Oxalyl-CoA; Acetoacetyl-CoA; cis-Aconitate; meso-Tartaric acid; 2-Phospho-D-glycerate; (S)-Methylmalonyl-CoA; Formyl-CoA; Crotonoyl-CoA; Pentanoyl-CoA; (R,R)-Tartaric acid; Dihydroxyfumarate; 2-Phosphoglycolate; 4-Hydroxy-2-oxoglutarate; 2-Hydroxy-3-oxopropanoate; D-Ribulose 1,5-bisphosphate; (R)-Methylmalonyl-CoA; Ethylene glycol; Mesaconate; 3-Ethylmalate; 3-Oxalomalate; 3-Propylmalate; Formyl phosphate; 2-Hydroxy-3-oxoadipate; 2-Hydroxy-3-oxosuccinate; trans-2,3-Epoxysuccinate; (R)-3-Hydroxybutanoyl-CoA; L-threo-3-Methylaspartate; L-Malyl-CoA; Iminoaspartate; L-erythro-3-Methylmalyl-CoA; 2-Methylfumaryl-CoA; N-Formylderivatives; (2S)-Ethylmalonyl-CoA; (2S)-Methylsuccinyl-CoA; D-erythro-3-Hydroxyaspartate; (2R)-Ethylmalonyl-CoA; D-Ribulose 1-phosphate

Modules complete in this genome:
  Glyoxylate cycle (M00012)
  Propanoyl-CoA metabolism, propanoyl-CoA => succinyl-CoA (M00741)
  Glycine cleavage system (M00621)

Related pathways:
  Glycolysis / Gluconeogenesis; Citrate cycle (TCA cycle); Pentose phosphate pathway; Ascorbate and aldarate metabolism; Fatty acid degradation; Purine metabolism; Alanine, aspartate and glutamate metabolism; Glycine, serine and threonine metabolism; Cysteine and methionine metabolism; Pyruvate metabolism; Carbon fixation by Calvin cycle; Vitamin B6 metabolism; Nitrogen metabolism
